Redox homeostasis > tocopherol biosynthesis
Actinidia chinensis, MapMan bin assignment (PLAZA 5.0)

Identifier: 10.6
Parent bin: Redox homeostasis
Child terms with annotated genes: Redox homeostasis > tocopherol biosynthesis > tyrosine aminotransferase (1); Redox homeostasis > tocopherol biosynthesis > 4-hydroxyphenylpyruvate dioxygenase (HPPD) (1); Redox homeostasis > tocopherol biosynthesis > homogentisate phytyltransferase (VTE2/HPT) (1); Redox homeostasis > tocopherol biosynthesis > MPBQ-methyltransferase (VTE3) (2); Redox homeostasis > tocopherol biosynthesis > tocopherol cyclase (VTE1/TC) (1); Redox homeostasis > tocopherol biosynthesis > gamma-tocopherol methyltransferase (VTE4/TMT) (2); Redox homeostasis > tocopherol biosynthesis > phytol kinase (VTE5) (4); Redox homeostasis > tocopherol biosynthesis > phytyl-phosphate kinase (VTE6) (2)

Redox homeostasis > tocopherol biosynthesis > tyrosine aminotransferase (1):
- Actinidia18777

Redox homeostasis > tocopherol biosynthesis > 4-hydroxyphenylpyruvate dioxygenase (HPPD) (1):
- Actinidia24401

Redox homeostasis > tocopherol biosynthesis > homogentisate phytyltransferase (VTE2/HPT) (1):
- Actinidia38490

Redox homeostasis > tocopherol biosynthesis > MPBQ-methyltransferase (VTE3) (2):
- Actinidia14079
- Actinidia09098

Redox homeostasis > tocopherol biosynthesis > tocopherol cyclase (VTE1/TC) (1):
Actinidia13324

Redox homeostasis > tocopherol biosynthesis > gamma-tocopherol methyltransferase (VTE4/TMT) (2):
Actinidia33800, Actinidia34215

Redox homeostasis > tocopherol biosynthesis > phytol kinase (VTE5) (4):
- Actinidia38897
- Actinidia32625
- Actinidia02783
- Actinidia34784

Redox homeostasis > tocopherol biosynthesis > phytyl-phosphate kinase (VTE6) (2):
Actinidia12601, Actinidia37024
